Organism: Lynx pardinus. Proteins placed by automatic annotation (unreviewed entries).

Member: molybdopterin synthase (EC 2.8.1.12). Genes: MOCS2 (LYPA_23C000194, A0A485PXN7)
  2 [molybdopterin-synthase sulfur-carrier protein]-C-terminal-Gly-aminoethanethioate + cyclic pyranopterin phosphate + H2O = molybdopterin + 2 [molybdopterin-synthase sulfur-carrier protein]-C-terminal Gly-Gly + 2 H(+) [RHEA:26333]
Member: molybdopterin molybdotransferase (EC 2.10.1.1); molybdopterin adenylyltransferase (EC 2.7.7.75). Genes: LYPA_23C020238 (A0A485NEQ1)
  adenylyl-molybdopterin + molybdate = Mo-molybdopterin + AMP + H(+) [RHEA:35047]
  molybdopterin + ATP + H(+) = adenylyl-molybdopterin + diphosphate [RHEA:31331]
Member: molybdopterin-synthase adenylyltransferase (EC 2.7.7.80); molybdopterin synthase sulfurtransferase (EC 2.8.1.11). Genes: MOCS3 (LYPA_23C010453, A0A485NM36)
  [molybdopterin-synthase sulfur-carrier protein]-C-terminal Gly-Gly + ATP + H(+) = [molybdopterin-synthase sulfur-carrier protein]-C-terminal Gly-Gly-AMP + diphosphate [RHEA:43616]
  [molybdopterin-synthase sulfur-carrier protein]-C-terminal Gly-Gly-AMP + S-sulfanyl-L-cysteinyl-[cysteine desulfurase] + AH2 = [molybdopterin-synthase sulfur-carrier protein]-C-terminal-Gly-aminoethanethioate + L-cysteinyl-[cysteine desulfurase] + A + AMP + 2 H(+) [RHEA:48612]
Member: cyclic pyranopterin monophosphate synthase (EC 4.6.1.17); GTP 3',8-cyclase (EC 4.1.99.22). Genes: LYPA_23C017096 (A0A485MBS3)
  (8S)-3',8-cyclo-7,8-dihydroguanosine 5'-triphosphate = cyclic pyranopterin phosphate + diphosphate [RHEA:49580]
  GTP + AH2 + S-adenosyl-L-methionine = (8S)-3',8-cyclo-7,8-dihydroguanosine 5'-triphosphate + 5'-deoxyadenosine + L-methionine + A + H(+) [RHEA:49576]

Pathway: molybdopterin biosynthesis (cofactor biosynthesis) in Lynx pardinus.
